MapMan bin: Lipid metabolism > glycerolipid biosynthesis > phosphatidylcholine
Species: Sorghum bicolor
Database: MapMan bin assignment (PLAZA 5.0)
Identifier: 5.2.5
Parent bin: Lipid metabolism > glycerolipid biosynthesis
Child terms with annotated genes: Lipid metabolism > glycerolipid biosynthesis > phosphatidylcholine > phospho-base N-methyltransferase (4); Lipid metabolism > glycerolipid biosynthesis > phosphatidylcholine > phosphotidyl-base N-methyltransferase (1); Lipid metabolism > glycerolipid biosynthesis > phosphatidylcholine > CTP:phosphorylcholine cytidylyltransferase (3); Lipid metabolism > glycerolipid biosynthesis > phosphatidylcholine > aminoalcohol phosphotransferase (2); Lipid metabolism > glycerolipid biosynthesis > phosphatidylcholine > choline homeostasis (6); Lipid metabolism > glycerolipid biosynthesis > phosphatidylcholine > acyl-CoA:lysophosphatidylcholine acyltransferase (1); Lipid metabolism > glycerolipid biosynthesis > phosphatidylcholine > phosphatidylcholine:diacylglycerol cholinephosphotransferase (PDCT) (1)

Lipid metabolism > glycerolipid biosynthesis > phosphatidylcholine > phospho-base N-methyltransferase (4):
- LOC8073941 (uncharacterized LOC8073941)
- LOC8063105 (phosphomethylethanolamine N-methyltransferase)
- LOC8063104 (phosphoethanolamine N-methyltransferase 1)
- LOC8069007 (phosphomethylethanolamine N-methyltransferase)

Lipid metabolism > glycerolipid biosynthesis > phosphatidylcholine > phosphotidyl-base N-methyltransferase (1):
- LOC8072454 (phosphatidyl-N-methylethanolamine N-methyltransferase)

Lipid metabolism > glycerolipid biosynthesis > phosphatidylcholine > CTP:phosphorylcholine cytidylyltransferase (3):
LOC8069640, LOC8055124, LOC8076124

Lipid metabolism > glycerolipid biosynthesis > phosphatidylcholine > aminoalcohol phosphotransferase (2):
- LOC8068243 (choline/ethanolaminephosphotransferase 1)
- LOC8070747 (choline/ethanolaminephosphotransferase 1)

Lipid metabolism > glycerolipid biosynthesis > phosphatidylcholine > choline homeostasis (6):
- LOC8061059 (probable choline kinase 2)
- LOC8059185 (probable choline kinase 2)
- LOC8082203 (thiamine phosphate phosphatase-like protein)
- LOC8078760 (probable choline kinase 2)
- LOC8069806 (inorganic pyrophosphatase 1)
- LOC8085542 (inorganic pyrophosphatase 2)

Lipid metabolism > glycerolipid biosynthesis > phosphatidylcholine > acyl-CoA:lysophosphatidylcholine acyltransferase (1):
LOC8073907

Lipid metabolism > glycerolipid biosynthesis > phosphatidylcholine > phosphatidylcholine:diacylglycerol cholinephosphotransferase (PDCT) (1):
LOC8082269
